Carbohydrate-active enzymes of one genome, by CAZy family (locus or protein name [GenBank protein]).
Glycoside Hydrolases (GH) in 3 proteins; GlycosylTransferases (GT) in 28 proteins; Carbohydrate Esterases (CE) in 1 proteins; Carbohydrate-Binding Modules (CBM) in 1 proteins

GH23
  HPSA20_0673 [AGT73911.1]
GH23+CBM50
  HPSA20_1728 [AGT74935.1]
GH33
  HPSA20_0595 [AGT73833.1]
GT2
  HPSA20_0119 [AGT73362.1]
GT4
  HPSA20_1061 [AGT74288.1]
GT8
  HPSA20_1465 [AGT74674.1]
  HPSA20_0179 [AGT73422.1]
  HPSA20_0228 (short fragment) [AGT73471.1]
  HPSA20_0935 (fragment) [AGT74170.1]
  HPSA20_1178 [AGT74398.1]
  HPSA20_0227 (fragment) [AGT73470.1]
GT9
  HPSA20_0507 [AGT73745.1]
  HPSA20_0310 (RfaC) [AGT73551.1]
  HPSA20_1388 [AGT74599.1]
  HPSA20_1277 (RfaF) [AGT74495.1]
GT10
  HPSA20_1141 (fragment) [AGT74364.1]
GT11
  HPSA20_0108 (fragment) [AGT73351.1]
GT19
  HPSA20_0916 (LpxB) [AGT74151.1]
GT25
  HPSA20_0642 [AGT73880.1]
  HPSA20_0877 [AGT74113.1]
  HPSA20_0853 [AGT74089.1]
  HPSA20_0643 (fragment) [AGT73881.1]
GT28
  HPSA20_1236 (MurG) [AGT74455.1]
GT30
  HPSA20_1017 (fragment) [AGT74246.1]
  HPSA20_1016 (fragment) [AGT74245.1]
GT51
  HPSA20_0615 [AGT73853.1]
GT82
  HPSA20_0240 [AGT73483.1]
GT119
  HPSA20_0783 [AGT74019.1]
  HPSA20_1714 [AGT74921.1]
GT121
  HPSA20_0454 [AGT73693.1]
GTnc
  HPSA20_0362 [AGT73603.1]
CE11
  HPSA20_0442 (LpxC) [AGT73681.1]

Together, these records describe Helicobacter pylori SouthAfrica20.